Pathway: Glycosphingolipid biosynthesis - lacto and neolacto series - Anopheles albimanus
KEGG pathway aali00601
Organism: Anopheles albimanus (Eukaryotes > Animals > Insects > Diptera)
The steps and any description are KEGG's general ones. This genome's genes are matched to them by orthology.
Class: Metabolism > Glycan biosynthesis and metabolism

Reactions
* Paragloboside => IV4Gala-nLc4-Cer. UDP-D-galactose + Paragloboside <=> UDP + IV4Gala-nLc4-Cer (R11375, EC 2.4.1.228). Catalysed by lactosylceramide 4-alpha-galactosyltransferase: 118459644, 118459645, 118459646.
